MapMan bin: Solute transport > carrier-mediated transport > APC superfamily > proton:urea symporter (DUR)
Species: Coffea canephora
Database: MapMan bin assignment (PLAZA 5.0)
Identifier: 24.2.3.7
Parent bin: Solute transport > carrier-mediated transport > APC superfamily

Genes assigned to this bin (1):
- Cc08_g05310
